Carbohydrate metabolism
Aegilops tauschii, MapMan bin assignment (PLAZA 5.0)

Identifier: 3
Child terms with annotated genes: Carbohydrate metabolism > sucrose metabolism (64); Carbohydrate metabolism > gluconeogenesis (6); Carbohydrate metabolism > fermentation (11); Carbohydrate metabolism > plastidial glycolysis (14); Carbohydrate metabolism > nucleotide sugar biosynthesis (48); Carbohydrate metabolism > starch metabolism (54); Carbohydrate metabolism > trehalose metabolism (13); Carbohydrate metabolism > oligosaccharide metabolism (10); Carbohydrate metabolism > sorbitol metabolism (2); Carbohydrate metabolism > mannose metabolism (8); Carbohydrate metabolism > galactose metabolism (1); Carbohydrate metabolism > ribose metabolism (1); Carbohydrate metabolism > oxidative pentose phosphate pathway (19)

Carbohydrate metabolism > sucrose metabolism (64):
AET7Gv21266800 AET4Gv20193300 AET5Gv21227200 AET6Gv20372200 AET7Gv20089400 AET5Gv20005800 AET5Gv20821100 AET3Gv20678500 AET5Gv21116600 AET4Gv20444900 AET2Gv20350000 AET4Gv20094300 AET6Gv20210100 AET3Gv20036200 AET3Gv21213700 AET6Gv20051600 AET2Gv20860000 AET1Gv20276900 AET1Gv20581600 AET3Gv20370100 AET3Gv20006100 AET1Gv20820500 AET5Gv21225700 AET1Gv20304300 AET2Gv20669700
AET2Gv21077100 AET2Gv20012500 AET4Gv20503200 AET1Gv20946100 AET1Gv20088000 AET3Gv20867300 AET6Gv20990400 AET3Gv20947500 AET3Gv20474800 AET7Gv20933400 AET1Gv20660700 AET3Gv20661300 AET7Gv20019200 AET7Gv20137900 AET7Gv20137500 AET1Gv20220800 AET4Gv20188200 AET7Gv20018700 AET1Gv20658700 AET3Gv20891500 AET4Gv20473400 AET3Gv20237900 AET2Gv20902400 AET3Gv20162000 AET5Gv21116700
AET5Gv20665700 AET1Gv20191200 AET3Gv20028500 AET7Gv20486000 AET6Gv20128800 AET4Gv20136400 AET7Gv20411100 AET7Gv20793600 AET4Gv20825200 AET6Gv21012300 AET7Gv20020400 AET3Gv20842900 AET1Gv20851300 AET3Gv21099000

Carbohydrate metabolism > gluconeogenesis (6):
AET1Gv20615300, AET1Gv20658700, AET1Gv20660700, AET2Gv20466900, AET3Gv20842900, AET4Gv20558700

Carbohydrate metabolism > fermentation (11):
- AET2Gv20143200
- AET2Gv20165500
- AET2Gv20165700
- AET3Gv20225800
- AET3Gv20226000
- AET4Gv20503400
- AET5Gv20471000
- AET6Gv20230300
- AET7Gv20526800
- AET7Gv21012500
- AET7Gv21013800

Carbohydrate metabolism > plastidial glycolysis (14):
- AET1Gv20538400
- AET7Gv21172600
- AET7Gv20232300
- AET5Gv20250200
- AET5Gv20286300
- AET4Gv20230400
- AET1Gv20747000
- AET4Gv20031700
- AET7Gv20467300
- AET5Gv20483700
- AET5Gv20547400
- AET3Gv20583900
- AET3Gv20053100
- AET2Gv20514900

Carbohydrate metabolism > nucleotide sugar biosynthesis (48):
- AET1Gv20110800
- AET1Gv20569400
- AET1Gv20750700
- AET1Gv21046300
- AET2Gv20222400
- AET2Gv20363600
- AET2Gv20571900
- AET2Gv20936000
- AET2Gv20949900
- AET2Gv21014800
- AET2Gv21096500
- AET3Gv20705000
- AET3Gv20797500
- AET3Gv20816800
- AET3Gv21221200
- AET4Gv20103800
- AET4Gv20159700
- AET4Gv20244200
- AET4Gv20399700
- AET4Gv20519800
- AET4Gv20525100
- AET4Gv20525200
- AET4Gv20565200
- AET4Gv20630100
- AET4Gv20830700
- AET5Gv20084700
- AET5Gv20365900
- AET5Gv20455900
- AET5Gv20622300
- AET5Gv20655300
- AET5Gv20678200
- AET5Gv20725600
- AET5Gv20915400
- AET6Gv20179700
- AET6Gv20291200
- AET6Gv20664800
- AET6Gv20710800
- AET6Gv20871800
- AET7Gv20208200
- AET7Gv20384100
- AET7Gv20497100
- AET7Gv20631500
- AET7Gv20772500
- AET7Gv20774200
- AET7Gv20905100
- AET7Gv21011000
- AET7Gv21016400
- AET7Gv21230800

Carbohydrate metabolism > starch metabolism (54):
AET1Gv20245200, AET1Gv20295700, AET1Gv20357200, AET1Gv20542100, AET1Gv20601800, AET1Gv20826000, AET1Gv20853900, AET1Gv20995100, AET1Gv21020100, AET2Gv20249300, AET2Gv20331100, AET2Gv20458000, AET2Gv20657800, AET2Gv20664800, AET2Gv20703800, AET2Gv20836000, AET2Gv20962200, AET2Gv21035000, AET3Gv20259600, AET3Gv20604400, AET3Gv20821900, AET4Gv20049600, AET4Gv20694900, AET4Gv20776200, AET4Gv20804800,
AET4Gv20830800, AET4Gv20877600, AET5Gv20381900, AET5Gv20443400, AET5Gv20568500, AET5Gv20582500, AET5Gv20586000, AET5Gv20915800, AET5Gv21077600, AET5Gv21093900, AET6Gv20268000, AET6Gv20442000, AET6Gv20761400, AET6Gv20786800, AET6Gv20821300, AET6Gv20821400, AET7Gv20100800, AET7Gv20167400, AET7Gv20309100, AET7Gv20336800, AET7Gv20483200, AET7Gv20582500, AET7Gv20615300, AET7Gv20706000, AET7Gv20855800,
AET7Gv20938000, AET7Gv20939100, AET7Gv20939200, AET7Gv21320400

Carbohydrate metabolism > trehalose metabolism (13):
AET1Gv20161200, AET3Gv20184500, AET6Gv20644500, AET1Gv20813800, AET1Gv20160200, AET7Gv20466700, AET2Gv20912700, AET6Gv20749300, AET2Gv20334100, AET2Gv20334000, AET1Gv20476600, AET2Gv20333900, AET5Gv20478000

Carbohydrate metabolism > oligosaccharide metabolism (10):
- AET1Gv21025900
- AET2Gv20184700
- AET2Gv20184800
- AET2Gv20192600
- AET3Gv20201400
- AET3Gv20252200
- AET4Gv20470700
- AET7Gv20338600
- AET7Gv21151800
- AET7Gv21152400

Carbohydrate metabolism > sorbitol metabolism (2):
- AET7Gv20659200
- AET6Gv20198000

Carbohydrate metabolism > mannose metabolism (8):
AET7Gv20047300, AET4Gv20348200, AET5Gv20253300, AET6Gv20198000, AET7Gv20047200, AET1Gv20539100, AET7Gv20857700, AET3Gv20069000

Carbohydrate metabolism > galactose metabolism (1):
- AET5Gv21140900

Carbohydrate metabolism > ribose metabolism (1):
AET3Gv20590400

Carbohydrate metabolism > oxidative pentose phosphate pathway (19):
- AET1Gv20864300
- AET2Gv20125300
- AET2Gv20141500
- AET2Gv20365200
- AET2Gv20365300
- AET2Gv20517400
- AET2Gv20614000
- AET2Gv20614100
- AET2Gv20773700
- AET3Gv20976400
- AET4Gv20470100
- AET5Gv20664400
- AET5Gv20728600
- AET6Gv20160900
- AET6Gv20376800
- AET6Gv20562600
- AET7Gv20073300
- AET7Gv20177900
- AET7Gv20661600
